A KEGG organism pathway
Organism: Vibrio nigripulchritudo (Prokaryotes > Bacteria > other Gammaproteobacteria > Vibrio)
The steps and any description are KEGG's general ones. This genome's genes are matched to them by orthology.

## Reaction sequence 1 (genes listed for only part of it)
1. GTP => Formamidopyrimidine nucleoside triphosphate. GTP + H2O <=> Formamidopyrimidine nucleoside triphosphate (R00428, EC 3.5.4.16). Catalysed by GTP cyclohydrolase IA: folE (VIBNI_B1027).
2. Formamidopyrimidine nucleoside triphosphate => 2,5-Diaminopyrimidine nucleoside triphosphate. Formamidopyrimidine nucleoside triphosphate + H2O <=> 2,5-Diaminopyrimidine nucleoside triphosphate + Formate (R05046, EC 3.5.4.16). Catalysed by GTP cyclohydrolase IA: folE.
3. 2,5-Diaminopyrimidine nucleoside triphosphate <=> 2,5-Diamino-6-(5'-triphosphoryl-3',4'-trihydroxy-2'-oxopentyl)-amino-4-oxopyrimidine (R05048, EC 3.5.4.16). Catalysed by GTP cyclohydrolase IA: folE.
4. 2,5-Diamino-6-(5'-triphosphoryl-3',4'-trihydroxy-2'-oxopentyl)-amino-4-oxopyrimidine => 7,8-Dihydroneopterin 3'-triphosphate. 7,8-Dihydroneopterin 3'-triphosphate + H2O <=> 2,5-Diamino-6-(5'-triphosphoryl-3',4'-trihydroxy-2'-oxopentyl)-amino-4-oxopyrimidine (R04639, EC 3.5.4.16). Catalysed by GTP cyclohydrolase IA: folE.
5. 7,8-Dihydroneopterin 3'-triphosphate => Dihydroneopterin phosphate. Reaction R04638. No gene is listed for this step.
6. Dihydroneopterin phosphate => 7,8-Dihydroneopterin. Reaction R04621. No gene is listed for this step.
  Alternative to steps 5-6: 7,8-Dihydroneopterin 3'-triphosphate => 7,8-Dihydroneopterin. 7,8-Dihydroneopterin 3'-triphosphate + 3 H2O <=> 7,8-Dihydroneopterin + 3 Orthophosphate (R04620, EC 3.1.3.1). Catalysed by alkaline phosphatase: Akp (VIBNI_A3590).
7. 7,8-Dihydroneopterin => 6-(Hydroxymethyl)-7,8-dihydropterin. 7,8-Dihydroneopterin <=> Glycolaldehyde + 6-(Hydroxymethyl)-7,8-dihydropterin (R03504, EC 4.1.2.25). Catalysed by 7,8-dihydroneopterin aldolase/epimerase/oxygenase: folB (VIBNI_A2863).
8. 6-(Hydroxymethyl)-7,8-dihydropterin => 6-Hydroxymethyl-7,8-dihydropterin diphosphate. ATP + 6-(Hydroxymethyl)-7,8-dihydropterin <=> AMP + 6-Hydroxymethyl-7,8-dihydropterin diphosphate (R03503, EC 2.7.6.3). Catalysed by 2-amino-4-hydroxy-6-hydroxymethyldihydropteridine diphosphokinase: folK (VIBNI_A2850), VIBNI_A2862.
9. From the product of step 7: 6-(Hydroxymethyl)-7,8-dihydropterin => Dihydropteroate. 6-(Hydroxymethyl)-7,8-dihydropterin + 4-Aminobenzoate <=> Dihydropteroate + H2O (R03066, EC 2.5.1.15). Catalysed by dihydropteroate synthase: folP (VIBNI_A2802).
10. From the product of step 8: 6-Hydroxymethyl-7,8-dihydropterin diphosphate => Dihydropteroate. 6-Hydroxymethyl-7,8-dihydropterin diphosphate + 4-Aminobenzoate <=> Diphosphate + Dihydropteroate (R03067, EC 2.5.1.15). Catalysed by dihydropteroate synthase: folP.
11. Dihydropteroate => Dihydrofolate. ATP + Dihydropteroate + L-Glutamate <=> ADP + Orthophosphate + Dihydrofolate (R02237, EC 6.3.2.12, 6.3.2.17). Catalysed by dihydrofolate synthase / folylpolyglutamate synthase: folC (VIBNI_A0806).
12. Dihydrofolate <=> Tetrahydrofolate. Tetrahydrofolate + NAD+ <=> Dihydrofolate + NADH + H+ (R00936, EC 1.5.1.3). Catalysed by dihydrofolate reductase: folA (VIBNI_A2921). Alternatively: Tetrahydrofolate + NADP+ <=> Dihydrofolate + NADPH + H+ (R00939, EC 1.5.1.3). Catalysed by dihydrofolate reductase: folA.

## Reaction sequence 2
1. GTP => (8S)-3',8-Cyclo-7,8-dihydroguanosine 5'-triphosphate. GTP + S-Adenosyl-L-methionine + Reduced acceptor <=> (8S)-3',8-Cyclo-7,8-dihydroguanosine 5'-triphosphate + 5'-Deoxyadenosine + L-Methionine + Acceptor (R09394, EC 4.1.99.22). Catalysed by GTP 3',8-cyclase: moaA (VIBNI_A0917).
2. (8S)-3',8-Cyclo-7,8-dihydroguanosine 5'-triphosphate => Precursor Z. (8S)-3',8-Cyclo-7,8-dihydroguanosine 5'-triphosphate + H2O <=> Precursor Z + Diphosphate (R11372, EC 4.6.1.17). Catalysed by cyclic pyranopterin monophosphate synthase: moaC (VIBNI_A0919).
3. Precursor Z => Molybdopterin. Precursor Z + 2 Thiocarboxy-[sulfur-carrier protein] <=> Molybdopterin + 2 Sulfur-carrier protein (R09395, EC 2.8.1.12). Catalysed by molybdopterin synthase catalytic subunit: moaE (VIBNI_A0921).
4. Molybdopterin => Adenylated molybdopterin. ATP + Molybdopterin <=> Diphosphate + Adenylated molybdopterin (R09726, EC 2.7.7.75). Catalysed by molybdopterin adenylyltransferase: moaB (VIBNI_A0918).
5. Adenylated molybdopterin => Molybdoenzyme molybdenum cofactor. Adenylated molybdopterin + Molybdate <=> Molybdoenzyme molybdenum cofactor + AMP + H2O (R09735, EC 2.10.1.1). Catalysed by molybdopterin molybdotransferase: VIBNI_A1671, moeA (VIBNI_B1026).

## Reaction sequence 3 (genes listed for only part of it)
1. GTP => Formamidopyrimidine nucleoside triphosphate. Reaction R00428 (folE), as in step 1 of reaction sequence 1.
2. Formamidopyrimidine nucleoside triphosphate => 2,5-Diaminopyrimidine nucleoside triphosphate. Reaction R05046 (folE), as in step 2 of reaction sequence 1.
3. 2,5-Diaminopyrimidine nucleoside triphosphate => 2,5-Diamino-6-(5'-triphosphoryl-3',4'-trihydroxy-2'-oxopentyl)-amino-4-oxopyrimidine. Reaction R05048 (folE), as in step 3 of reaction sequence 1.
4. 2,5-Diamino-6-(5'-triphosphoryl-3',4'-trihydroxy-2'-oxopentyl)-amino-4-oxopyrimidine => 7,8-Dihydroneopterin 3'-triphosphate. Reaction R04639 (folE), as in step 4 of reaction sequence 1.
5. 7,8-Dihydroneopterin 3'-triphosphate => 6-Carboxy-5,6,7,8-tetrahydropterin. Reaction R09959. No gene is listed for this step.
6. 6-Carboxy-5,6,7,8-tetrahydropterin => 7-Carboxy-7-carbaguanine. 6-Carboxy-5,6,7,8-tetrahydropterin <=> 7-Carboxy-7-carbaguanine + Ammonia (R10002, EC 4.3.99.3). Catalysed by 7-carboxy-7-deazaguanine synthase: VIBNI_A1826.
7. 7-Carboxy-7-carbaguanine => 7-Cyano-7-carbaguanine. 2 ATP + Ammonia + 7-Carboxy-7-carbaguanine <=> 2 AMP + 2 Diphosphate + 7-Cyano-7-carbaguanine (R09978, EC 6.3.4.20). Catalysed by 7-cyano-7-deazaguanine synthase: queC (VIBNI_A1825).
8. 7-Cyano-7-carbaguanine => 7-Aminomethyl-7-carbaguanine. 7-Aminomethyl-7-carbaguanine + 2 NADP+ <=> 7-Cyano-7-carbaguanine + 2 NADPH + 2 H+ (R07605, EC 1.7.1.13). Catalysed by 7-cyano-7-deazaguanine reductase: queF (VIBNI_A2518).

## Further reactions
  GTP => 2,5-Diamino-6-(5-phospho-D-ribosylamino)pyrimidin-4(3H)-one. GTP + 4 H2O <=> Formate + 2,5-Diamino-6-(5-phospho-D-ribosylamino)pyrimidin-4(3H)-one + 2 Orthophosphate (R00425, EC 3.5.4.25). Catalysed by GTP cyclohydrolase II: ribA (VIBNI_A2041); 3,4-dihydroxy 2-butanone 4-phosphate synthase / GTP cyclohydrolase II: ribB (VIBNI_A0655).
  7,8-Dihydroneopterin => 7,8-Dihydroxanthopterin. 7,8-Dihydroneopterin + Oxygen <=> 7,8-Dihydroxanthopterin + Formate + Glycolaldehyde (R11037, EC 1.13.11.81). Catalysed by 7,8-dihydroneopterin aldolase/epimerase/oxygenase: folB.
  7,8-Dihydroneopterin <=> 7,8-Dihydromonapterin (R11073, EC 5.1.99.8). Catalysed by 7,8-dihydroneopterin aldolase/epimerase/oxygenase: folB.
  Dihydrofolate <=> Folate. Dihydrofolate + NAD+ <=> Folate + NADH + H+ (R02235, EC 1.5.1.3). Catalysed by dihydrofolate reductase: folA.
  Folate => Tetrahydrofolate. Tetrahydrofolate + 2 NAD+ <=> Folate + 2 NADH + 2 H+ (R00937, EC 1.5.1.3). Catalysed by dihydrofolate reductase: folA.
  Tetrahydrofolate <=> THF-L-glutamate. ATP + Tetrahydrofolate + L-Glutamate <=> ADP + Orthophosphate + THF-L-glutamate (R00942, EC 6.3.2.17). Catalysed by dihydrofolate synthase / folylpolyglutamate synthase: folC.
  Folate => Tetrahydrofolate. Tetrahydrofolate + 2 NADP+ <=> Folate + 2 NADPH + 2 H+ (R00940, EC 1.5.1.3). Catalysed by dihydrofolate reductase: folA.
  Dihydrofolate <=> Folate. Dihydrofolate + NADP+ <=> Folate + NADPH + H+ (R02236, EC 1.5.1.3). Catalysed by dihydrofolate reductase: folA.
  Tetrahydrobiopterin => 4a-Hydroxytetrahydrobiopterin. L-Phenylalanine + Tetrahydrobiopterin + Oxygen <=> L-Tyrosine + 4a-Hydroxytetrahydrobiopterin (R07211, EC 1.14.16.1). Catalysed by phenylalanine-4-hydroxylase: phhA (VIBNI_B1215).
  4a-Hydroxytetrahydrobiopterin => Dihydrobiopterin. 4a-Hydroxytetrahydrobiopterin <=> Dihydrobiopterin + H2O (R04734, EC 4.2.1.96). Catalysed by 4a-hydroxytetrahydrobiopterin dehydratase: phhB (VIBNI_B1216).
  7,8-Dihydrobiopterin => Tetrahydrobiopterin. Tetrahydrobiopterin + NADP+ <=> 7,8-Dihydrobiopterin + NADPH + H+ (R11765, EC 1.5.1.3). Catalysed by dihydrofolate reductase: folA.
  Molybdoenzyme molybdenum cofactor => Guanylyl molybdenum cofactor. Molybdoenzyme molybdenum cofactor + GTP <=> Guanylyl molybdenum cofactor + Diphosphate (R11581, EC 2.7.7.77). Catalysed by molybdenum cofactor guanylyltransferase: mobA (VIBNI_A1672).
  Chorismate => 4-Amino-4-deoxychorismate. Chorismate + L-Glutamine <=> 4-Amino-4-deoxychorismate + L-Glutamate (R01716, EC 2.6.1.85). Catalysed by para-aminobenzoate synthetase component II: trpG (VIBNI_A3557); para-aminobenzoate synthetase component I: pabB (VIBNI_A1981).
  4-Amino-4-deoxychorismate => 4-Aminobenzoate. 4-Amino-4-deoxychorismate <=> 4-Aminobenzoate + Pyruvate (R05553, EC 4.1.3.38). Catalysed by 4-amino-4-deoxychorismate lyase: pabC (VIBNI_A2358).
  THF-polyglutamate <=> THF-polyglutamate. ATP + THF-polyglutamate(n) + L-Glutamate <=> ADP + Orthophosphate + THF-polyglutamate(n+1) (R04241, EC 6.3.2.17). Catalysed by dihydrofolate synthase / folylpolyglutamate synthase: folC.

This pathway is Folate biosynthesis - Vibrio nigripulchritudo.
KEGG pathway vni00790
Class: Metabolism > Metabolism of cofactors and vitamins

## Modules complete in this genome
  Tetrahydrofolate biosynthesis, GTP => THF (M00126)
  Molybdenum cofactor biosynthesis, GTP => molybdenum cofactor (M00880)
